Coenzyme metabolism > thiamine pyrophosphate biosynthesis > hydroxymethylpyrimidine diphosphate biosynthesis > bifunctional hydroxymethylpyrimidine kinase and thiamine-phosphate diphosphorylase (Th1)
Spirodela polyrhiza, MapMan bin assignment (PLAZA 5.0)

Identifier: 7.2.1.2
Parent bin: Coenzyme metabolism > thiamine pyrophosphate biosynthesis > hydroxymethylpyrimidine diphosphate biosynthesis

Genes assigned to this bin (1):
- Spipo13G0019800
